Organism: Zea mays M37W
Source: MaizeGDB_E2P2_M37W E2P2 pathway table (computationally predicted pathway/genome database)

Reaction steps:
1. a very-long-chain fatty acyl-CoA + NADPH + H+ => a very-long-chain fatty aldehyde + coenzyme A + NADP+ (EC 1.2.1)
   no enzyme is linked to this step in the database
2. a very-long-chain fatty aldehyde => an alkane + carbon monoxide (EC 4.1.99.5)
   no enzyme is linked to this step in the database
3. an alkane => a secondary alcohol
   no enzyme is linked to this step in the database
4. a secondary alcohol + an oxidized electron carrier => a ketone + a reduced two electron carrier (EC 1.1.99)
   no enzyme is linked to this step in the database
5. a very-long-chain fatty acyl-CoA + 2 NADPH + 2 H+ => a very-long-chain fatty alcohol + 2 NADP+ + coenzyme A (EC 1.2.1)
   no enzyme is linked to this step in the database
6. a very-long-chain fatty alcohol + a long-chain fatty acyl-CoA => a wax ester + coenzyme A (EC 2.3.1.75)
   enzyme: long-chain-alcohol O-fatty-acyltransferase, encoded by Zm00032ab083370, Zm00032ab089870, Zm00032ab161130, Zm00032ab162800, Zm00032ab308220, Zm00032ab420910, Zm00032ab444560

Genes (7): Zm00032ab083370, Zm00032ab089870, Zm00032ab161130, Zm00032ab162800, Zm00032ab308220, Zm00032ab420910, Zm00032ab444560

This is the pathway cuticular wax biosynthesis

Identifier: PWY-282
Pathway class: Epidermal Structures; Fatty Acid and Lipid Biosynthesis
Linked pathways: a very-long-chain fatty acyl-CoA -> very long chain fatty acid biosynthesis I
Evidence in the reference record: experimental
References: PMID 10330468, 16980563, 18621978, 17905869

Summary (from the reference record of this pathway):
Above-ground epidermal surfaces of vascular plants are covered by a lipophilic layer known as the cuticle. Plant cuticles are composed of cutin (cutin biosynthesis) and cuticular wax. The major components of cuticular wax are very long chain fatty acids (chain length is greater than 18 carbon) and very long chain fatty acid derived aldehydes, alkanes, secondary alcohols, ketones, primary alcohols, and wax esters. The composition of cuticular wax varies among species and even within species in different tissues and at different developmental stages.
